# Protein homeostasis > ubiquitin-proteasome system > N-degron pathways > Pro/N-degron pathway > GID ubiquitination complex > ubiquitin ligase component GID2

Organism: Brassica oleracea
Source: MapMan bin assignment (PLAZA 5.0)

Genes assigned to this bin (3):
- BolC1t00126H
- BolC3t12996H
- BolC3t20139H

Identifier: 19.2.1.3.1.2
Parent bin: Protein homeostasis > ubiquitin-proteasome system > N-degron pathways > Pro/N-degron pathway > GID ubiquitination complex
